Biotin biosynthesis in Bacteroides reticulotermitis JCM 10512

Class: Cofactor biosynthesis. Proteins placed by automatic annotation (unreviewed entries).

Sub-pathway: biotin from 7,8-diaminononanoate
Step 1 of 2. Genes: JCM10512_2042 (W4USY9)
  (7R,8S)-8-amino-7-(carboxyamino)nonanoate + ATP = (4R,5S)-dethiobiotin + ADP + phosphate + H(+) [RHEA:63684]
Step 2 of 2: biotin synthase (EC 2.8.1.6); adenosylmethionine--8-amino-7-oxononanoate transaminase (EC 2.6.1.62). Genes: bioA (JCM10512_2047, W4USZ4)
  (4R,5S)-dethiobiotin + (sulfur carrier)-SH + 2 reduced [2Fe-2S]-[ferredoxin] + 2 S-adenosyl-L-methionine = (sulfur carrier)-H + biotin + 2 5'-deoxyadenosine + 2 L-methionine + 2 oxidized [2Fe-2S]-[ferredoxin] [RHEA:22060]
  (8S)-8-amino-7-oxononanoate + S-adenosyl-L-methionine = S-adenosyl-4-methylsulfanyl-2-oxobutanoate + (7R,8S)-7,8-diammoniononanoate [RHEA:16861]

Not placed at a step:
Member: malonyl-[acyl-carrier protein] O-methyltransferase (EC 2.1.1.197). Genes: bioC (JCM10512_2044, W4URC4)
  malonyl-[ACP] + S-adenosyl-L-methionine = malonyl-[ACP] methyl ester + S-adenosyl-L-homocysteine [RHEA:17105]
